phospholipid remodeling (phosphatidylcholine, yeast)

Organism: Zea mays CML228
Source: MaizeGDB_E2P2_CML228 E2P2 pathway table (computationally predicted pathway/genome database)

Steps:
1. 1,2-dipalmitoyl-phosphatidylcholine + H2O => 1-16:0-2-lysophosphatidylcholine + palmitate + H+ (EC 3.1.1.4; RXN-15065)
   enzyme: phospholipase A2, encoded by Zm00022ab010950, Zm00022ab011340, Zm00022ab018720, Zm00022ab025120, Zm00022ab038790, Zm00022ab038800, Zm00022ab038810, Zm00022ab038820, Zm00022ab051550, Zm00022ab051560, Zm00022ab054990, Zm00022ab060180, Zm00022ab097220, Zm00022ab097310, Zm00022ab101810, Zm00022ab112090, Zm00022ab116190, Zm00022ab116240, Zm00022ab121880, Zm00022ab137350, Zm00022ab146030, Zm00022ab147800, Zm00022ab168330, Zm00022ab188410, Zm00022ab193000, Zm00022ab200200, Zm00022ab202670, Zm00022ab219070, Zm00022ab221230, Zm00022ab228010, Zm00022ab270630, Zm00022ab294010, Zm00022ab304980, Zm00022ab319610, Zm00022ab352720, Zm00022ab463810
   follows step 2
2. 1-16:0-2-lysophosphatidylcholine + palmitoyl-CoA <=> 1,2-dipalmitoyl-phosphatidylcholine + coenzyme A (EC 2.3.1.23; RXN-15066)
   enzyme: 1-acylglycerophosphocholine O-acyltransferase, encoded by Zm00022ab063640, Zm00022ab254240, Zm00022ab370080, Zm00022ab439690
   follows step 3
3. a phosphatidylcholine + a 1,2-diacyl-sn-glycerol => a triacyl-sn-glycerol + a 2-lysophosphatidylcholine (EC 2.3.1.158; RXN-1641)
   enzyme: phospholipid:diacylglycerol acyltransferase, encoded by Zm00022ab002000, Zm00022ab042250, Zm00022ab088200, Zm00022ab101060, Zm00022ab262900, Zm00022ab320270, Zm00022ab337550, Zm00022ab362560

Genes (48): Zm00022ab010950, Zm00022ab011340, Zm00022ab018720, Zm00022ab025120, Zm00022ab038790, Zm00022ab038800, Zm00022ab038810, Zm00022ab038820, Zm00022ab051550, Zm00022ab051560, Zm00022ab054990, Zm00022ab060180, Zm00022ab097220, Zm00022ab097310, Zm00022ab101810, Zm00022ab112090, Zm00022ab116190, Zm00022ab116240, Zm00022ab121880, Zm00022ab137350, Zm00022ab146030, Zm00022ab147800, Zm00022ab168330, Zm00022ab188410, Zm00022ab193000, Zm00022ab200200, Zm00022ab202670, Zm00022ab219070, Zm00022ab221230, Zm00022ab228010, Zm00022ab270630, Zm00022ab294010, Zm00022ab304980, Zm00022ab319610, Zm00022ab352720, Zm00022ab463810, Zm00022ab063640, Zm00022ab254240, Zm00022ab370080, Zm00022ab439690, Zm00022ab002000, Zm00022ab042250, Zm00022ab088200, Zm00022ab101060, Zm00022ab262900, Zm00022ab320270, Zm00022ab337550, Zm00022ab362560

Identifier: PWY-7416
Pathway class: Phosphatidylcholine Biosynthesis
Linked pathways: 1,2-dipalmitoyl-phosphatidylcholine -> phosphatidylcholine biosynthesis V
Evidence in the reference record: experimental
References: PMID 22345606, 14321173, 31173, 14413818, 17726007, 16339082, 22090344, 19608739, 7871882, 16135509, 16267052, 20332534, 9930410, 15588229

Summary (from the reference record of this pathway):
The homeostasis of glycerophospholipids constitutes an indispensable element for buildup, maintenance and component dynamics of cell membranes in all organisms. The many different phospholipid molecular species found in yeast basically vary in their composition of fatty acids esterified to the sn-1 and sn-2 position of a phosphorylated glycerol and a head group which can either be a choline, ethanolamine, L-serine, myo-inositol or the one phospholipid without a head group, i.e. phosphatidate (for example 1-18:1-2-18:1-phosphatidylethanolamine) [PMID 14321173, 22345606]. After the de novo synthesis of phospholipids in the Kennedy pathway (see diacylglycerol and triacylglycerol biosynthesis, phosphatidylcholine biosynthesis I) glycerophospholipids can be degraded (see triacylglycerol degradation, phospholipids degradation) and remodeled (this pathway; see also phospholipid remodeling (phosphatidylethanolamine) and phospholipid remodeling (phosphatidate, yeast)). The latter has been proposed by William E.M. Lands [PMID 14413818] who describes in the eponymous 'Lands cycle' a de-acylation-re-acylation process of phospholipids typically characterized by saturated acyl chains at the sn-1 and unsaturated acyl chains at the sn-2 position [PMID 7871882].

This remodeling process starts with the de-acylation at the sn-2 position of phospholipids catalyzed by phospholipases (e.g. phospholipase A2) generating the corresponding lyso-phospholipids. The resulting lyso-phospholipids represent the substrates for acyl-CoA dependent lyso-phospholipid acyltransferases or phospholipid transacylases which can re-acylate the sn-2 position. Generally, the Lands cycle constitutes an exchange of fatty acids at the sn-2 position which is an substantial factor in the maintenance of the homeostasis of phospholipids [PMID 17010666]. This de- and re-acylation process translates into many physiological functions, for example increasing membrane fluidity through a higher percentage of unsaturated acyl chains, re-esterification of exogenous lyso-phospholipids [PMID 17726007], buffering excess toxic fatty acids [PMID 22090344, 19608739] and maintenance of the intrinsic membrane curvature necessary to preserve membrane integrity [PMID 16339082, 31173].

In the phosphatidylcholine remodeling pathway the de-acylation of 1,2-dipalmitoyl-phosphatidylcholine is catalyzed by the phospholipase A2 activity of the triacylglycerol lipase TGL4p [PMID 16135509, 16267052, 20332534] whereas the re-acylation of 1-16:0-2-lysophosphatidylcholine is carried out by the acyl-CoA dependent lyso-phosphatidylcholine acyltransferase (TAZ1p) [PMID 9930410, 15588229]. Phosphatidylcholine (PC) is a very dominant phospholipid species in membranes of most eukaryotic organisms [PMID 17010666] and as such its homeostasis must be under a very tight control to ensure the proper functioning of cell membranes [PMID 16339082].
